Peinf101Scf00755g05001 targets (part 1 of 3)
Petunia inflata, PlantRegMap

Method: promoter scan with the factor's binding motif, no further support

Genes with the motif in their promoter (3114):
Peinf101Ctg11533281g00001, Peinf101Ctg12151113g00001, Peinf101Ctg12569579g00001, Peinf101Ctg12754447g00001, Peinf101Ctg12754787g00001, Peinf101Ctg12958047g00001, Peinf101Ctg13214654g00003, Peinf101Ctg13260148g00001, Peinf101Ctg13308300g00001, Peinf101Ctg13327042g00001, Peinf101Ctg13333088g00001, Peinf101Ctg13372396g00001, Peinf101Ctg13442000g00001, Peinf101Ctg13466480g00004, Peinf101Ctg13478518g00001, Peinf101Ctg13483096g00001, Peinf101Ctg13499780g00003, Peinf101Ctg13512538g00002, Peinf101Ctg13538960g00001, Peinf101Ctg13549672g00001, Peinf101Ctg13581036g00001, Peinf101Ctg13589940g00003, Peinf101Ctg13613356g00003, Peinf101Ctg13618058g00001, Peinf101Ctg13623361g00002,
Peinf101Ctg13625529g00001, Peinf101Ctg13644451g00003, Peinf101Ctg13646563g00003, Peinf101Ctg13657113g00003, Peinf101Ctg13660377g00003, Peinf101Ctg13664075g00005, Peinf101Ctg13668109g00001, Peinf101Ctg13674563g00001, Peinf101Ctg13718267g00001, Peinf101Ctg13727862g00001, Peinf101Ctg13731160g00004, Peinf101Ctg13766324g00005, Peinf101Ctg13770776g00003, Peinf101Ctg13773686g00003, Peinf101Ctg13775588g00004, Peinf101Ctg13775768g00003, Peinf101Ctg13782524g00003, Peinf101Ctg13786836g00003, Peinf101Ctg13808414g00003, Peinf101Ctg13808738g00006, Peinf101Ctg13812973g00005, Peinf101Ctg13813373g00003, Peinf101Ctg13815547g00008, Peinf101Ctg13820851g00009, Peinf101Scf00001g03003,
Peinf101Scf00001g04014, Peinf101Scf00001g16017, Peinf101Scf00001g16018, Peinf101Scf00001g20017, Peinf101Scf00001g23004, Peinf101Scf00001g23027, Peinf101Scf00001g28027, Peinf101Scf00003g00010, Peinf101Scf00004g01001, Peinf101Scf00004g01027, Peinf101Scf00007g05005, Peinf101Scf00009g25010, Peinf101Scf00010g04013, Peinf101Scf00011g01021, Peinf101Scf00011g08007, Peinf101Scf00013g09004, Peinf101Scf00013g10003, Peinf101Scf00013g11016, Peinf101Scf00013g13016, Peinf101Scf00013g15003, Peinf101Scf00015g01024, Peinf101Scf00015g06014, Peinf101Scf00015g12001, Peinf101Scf00015g12006, Peinf101Scf00016g00012,
Peinf101Scf00017g00014, Peinf101Scf00018g02010, Peinf101Scf00019g01005, Peinf101Scf00019g01031, Peinf101Scf00019g01032, Peinf101Scf00019g02024, Peinf101Scf00019g04004, Peinf101Scf00019g04028, Peinf101Scf00019g10003, Peinf101Scf00019g10004, Peinf101Scf00019g10040, Peinf101Scf00019g11007, Peinf101Scf00019g11018, Peinf101Scf00019g17020, Peinf101Scf00019g18023, Peinf101Scf00019g18030, Peinf101Scf00019g19018, Peinf101Scf00019g20009, Peinf101Scf00019t01001, Peinf101Scf00019t10002, Peinf101Scf00022g02026, Peinf101Scf00022g05003, Peinf101Scf00022g05004, Peinf101Scf00022g05035, Peinf101Scf00023g00001,
Peinf101Scf00025g00012, Peinf101Scf00025g00015, Peinf101Scf00025g00021, Peinf101Scf00026g00005, Peinf101Scf00026g02002, Peinf101Scf00028g01014, Peinf101Scf00029g08007, Peinf101Scf00030g04018, Peinf101Scf00030g05012, Peinf101Scf00032g04019, Peinf101Scf00032g07018, Peinf101Scf00032g15005, Peinf101Scf00032g17017, Peinf101Scf00032g23022, Peinf101Scf00034g02009, Peinf101Scf00035g33004, Peinf101Scf00035g40001, Peinf101Scf00036g11007, Peinf101Scf00037g01008, Peinf101Scf00037g03007, Peinf101Scf00037g04015, Peinf101Scf00037g06010, Peinf101Scf00038g00006, Peinf101Scf00038g02009, Peinf101Scf00038g06001,
Peinf101Scf00039g01005, Peinf101Scf00039g06011, Peinf101Scf00039g08012, Peinf101Scf00039g13004, Peinf101Scf00039g13005, Peinf101Scf00039g18001, Peinf101Scf00039g18008, Peinf101Scf00039g19005, Peinf101Scf00039g23006, Peinf101Scf00039g23022, Peinf101Scf00040g04011, Peinf101Scf00040g09006, Peinf101Scf00041g01002, Peinf101Scf00041g06008, Peinf101Scf00041g14014, Peinf101Scf00041g15003, Peinf101Scf00041g15006, Peinf101Scf00041t00001, Peinf101Scf00042g03003, Peinf101Scf00042g03011, Peinf101Scf00042g04004, Peinf101Scf00042g05014, Peinf101Scf00042g06013, Peinf101Scf00043g04023, Peinf101Scf00044g14017,
Peinf101Scf00044g20016, Peinf101Scf00047g02006, Peinf101Scf00047g04025, Peinf101Scf00049g00017, Peinf101Scf00049g03002, Peinf101Scf00049g04021, Peinf101Scf00049g04032, Peinf101Scf00049g05012, Peinf101Scf00049g05019, Peinf101Scf00049g06016, Peinf101Scf00049g08021, Peinf101Scf00049g08034, Peinf101Scf00049g09005, Peinf101Scf00049g09025, Peinf101Scf00049g09027, Peinf101Scf00049g09034, Peinf101Scf00049g13028, Peinf101Scf00049g14015, Peinf101Scf00049g14019, Peinf101Scf00049t16003, Peinf101Scf00049t16010, Peinf101Scf00050g06011, Peinf101Scf00050g06012, Peinf101Scf00050g08002, Peinf101Scf00052g04002,
Peinf101Scf00053g05012, Peinf101Scf00055g00005, Peinf101Scf00055g02030, Peinf101Scf00055g03004, Peinf101Scf00055g05018, Peinf101Scf00055g05019, Peinf101Scf00055g10012, Peinf101Scf00055g13003, Peinf101Scf00055g14021, Peinf101Scf00055g14022, Peinf101Scf00055g16007, Peinf101Scf00055g21021, Peinf101Scf00056g11020, Peinf101Scf00056g11021, Peinf101Scf00056g13013, Peinf101Scf00056g18027, Peinf101Scf00056g18032, Peinf101Scf00056g18034, Peinf101Scf00056g19004, Peinf101Scf00058g00006, Peinf101Scf00058g12012, Peinf101Scf00060g09018, Peinf101Scf00060g12003, Peinf101Scf00060g12023, Peinf101Scf00060g14007,
Peinf101Scf00061g02028, Peinf101Scf00061g03027, Peinf101Scf00061g04022, Peinf101Scf00061g07059, Peinf101Scf00062g04017, Peinf101Scf00062g06027, Peinf101Scf00064g06001, Peinf101Scf00066g01009, Peinf101Scf00066g02050, Peinf101Scf00066g02056, Peinf101Scf00066g02063, Peinf101Scf00067g19013, Peinf101Scf00068g06003, Peinf101Scf00070g00017, Peinf101Scf00070g02003, Peinf101Scf00070g02024, Peinf101Scf00070g03001, Peinf101Scf00070g08013, Peinf101Scf00070g13004, Peinf101Scf00070g16003, Peinf101Scf00071g01019, Peinf101Scf00071g06003, Peinf101Scf00071g07017, Peinf101Scf00071g08011, Peinf101Scf00071g10009,
Peinf101Scf00071g15017, Peinf101Scf00071g18017, Peinf101Scf00071g22010, Peinf101Scf00073g01020, Peinf101Scf00073g04027, Peinf101Scf00073g05004, Peinf101Scf00073g08032, Peinf101Scf00073g08034, Peinf101Scf00073g12015, Peinf101Scf00073g12019, Peinf101Scf00073g15002, Peinf101Scf00074g01007, Peinf101Scf00076g02016, Peinf101Scf00076g03007, Peinf101Scf00076g14015, Peinf101Scf00076g17011, Peinf101Scf00076g19011, Peinf101Scf00076g19013, Peinf101Scf00077g04015, Peinf101Scf00077g05018, Peinf101Scf00078g01015, Peinf101Scf00078g04011, Peinf101Scf00078g04018, Peinf101Scf00078g06046, Peinf101Scf00081g00016,
Peinf101Scf00082g05034, Peinf101Scf00082g06020, Peinf101Scf00082g17017, Peinf101Scf00082g20019, Peinf101Scf00082g22013, Peinf101Scf00082g23022, Peinf101Scf00083g00015, Peinf101Scf00084g03022, Peinf101Scf00084g06010, Peinf101Scf00084t02001, Peinf101Scf00085g09001, Peinf101Scf00086g06015, Peinf101Scf00091g01026, Peinf101Scf00091g15013, Peinf101Scf00091g18013, Peinf101Scf00091g29001, Peinf101Scf00092g03019, Peinf101Scf00094g00005, Peinf101Scf00094g01017, Peinf101Scf00094g02025, Peinf101Scf00094g07014, Peinf101Scf00094g12004, Peinf101Scf00095g06008, Peinf101Scf00095g07001, Peinf101Scf00095g10006,
Peinf101Scf00095g10007, Peinf101Scf00100g01002, Peinf101Scf00100g05004, Peinf101Scf00100g07007, Peinf101Scf00100g12006, Peinf101Scf00101g01032, Peinf101Scf00101g05006, Peinf101Scf00101g05053, Peinf101Scf00101g05057, Peinf101Scf00102g10003, Peinf101Scf00102g15006, Peinf101Scf00102t40001, Peinf101Scf00107g02012, Peinf101Scf00107g03001, Peinf101Scf00107g04022, Peinf101Scf00107g05024, Peinf101Scf00107g08016, Peinf101Scf00107g08019, Peinf101Scf00111g00028, Peinf101Scf00112g04004, Peinf101Scf00113g03012, Peinf101Scf00113g05004, Peinf101Scf00113g06018, Peinf101Scf00113g06021, Peinf101Scf00116g01010,
Peinf101Scf00116g05005, Peinf101Scf00116g06003, Peinf101Scf00116g10020, Peinf101Scf00116g11046, Peinf101Scf00118g03002, Peinf101Scf00118g09002, Peinf101Scf00118g09023, Peinf101Scf00120g07007, Peinf101Scf00120g08017, Peinf101Scf00120g11015, Peinf101Scf00120g13005, Peinf101Scf00120g14028, Peinf101Scf00120g14033, Peinf101Scf00120g15033, Peinf101Scf00121g12015, Peinf101Scf00121g14031, Peinf101Scf00122g00017, Peinf101Scf00122g03001, Peinf101Scf00123g01011, Peinf101Scf00123g02003, Peinf101Scf00125g04032, Peinf101Scf00125g08014, Peinf101Scf00128g00015, Peinf101Scf00129g03020, Peinf101Scf00131g14005,
Peinf101Scf00131g16010, Peinf101Scf00132g14017, Peinf101Scf00133g05010, Peinf101Scf00133g08017, Peinf101Scf00137g01019, Peinf101Scf00137g04005, Peinf101Scf00137g08017, Peinf101Scf00140g05004, Peinf101Scf00140g22015, Peinf101Scf00140g22016, Peinf101Scf00140g29010, Peinf101Scf00140g33012, Peinf101Scf00141g05010, Peinf101Scf00142g06013, Peinf101Scf00142g08001, Peinf101Scf00142g16006, Peinf101Scf00142t16001, Peinf101Scf00144g01004, Peinf101Scf00144g03012, Peinf101Scf00144g03023, Peinf101Scf00144g04023, Peinf101Scf00145g05005, Peinf101Scf00145g11006, Peinf101Scf00146g00005, Peinf101Scf00146g04051,
Peinf101Scf00146g04054, Peinf101Scf00146g05003, Peinf101Scf00146g05011, Peinf101Scf00146g05033, Peinf101Scf00146g08012, Peinf101Scf00146g10004, Peinf101Scf00146g12028, Peinf101Scf00146g12029, Peinf101Scf00146g12032, Peinf101Scf00146g18036, Peinf101Scf00146g18049, Peinf101Scf00148g05021, Peinf101Scf00149g00010, Peinf101Scf00149g04010, Peinf101Scf00150g02015, Peinf101Scf00150g02017, Peinf101Scf00150g05012, Peinf101Scf00150g09001, Peinf101Scf00150g09035, Peinf101Scf00150g09039, Peinf101Scf00151g07001, Peinf101Scf00151g10004, Peinf101Scf00151g11012, Peinf101Scf00151g11013, Peinf101Scf00151g14001,
Peinf101Scf00151g15022, Peinf101Scf00151g15028, Peinf101Scf00151g15029, Peinf101Scf00151g16028, Peinf101Scf00151t16001, Peinf101Scf00152g02016, Peinf101Scf00152g04005, Peinf101Scf00153g00012, Peinf101Scf00154g00018, Peinf101Scf00154g01052, Peinf101Scf00156g14015, Peinf101Scf00156g15009, Peinf101Scf00156g15010, Peinf101Scf00157g04009, Peinf101Scf00159g10014, Peinf101Scf00159g11008, Peinf101Scf00160g03004, Peinf101Scf00160g16001, Peinf101Scf00160g24010, Peinf101Scf00160g24015, Peinf101Scf00162g00008, Peinf101Scf00166g15006, Peinf101Scf00167g05014, Peinf101Scf00167g06015, Peinf101Scf00167g07015,
Peinf101Scf00168g05017, Peinf101Scf00168g13012, Peinf101Scf00168g32019, Peinf101Scf00169g01011, Peinf101Scf00169g13006, Peinf101Scf00170g01002, Peinf101Scf00170g02019, Peinf101Scf00170g06004, Peinf101Scf00171g00017, Peinf101Scf00171g02010, Peinf101Scf00172g05003, Peinf101Scf00172g07004, Peinf101Scf00173g03013, Peinf101Scf00175g00002, Peinf101Scf00175g01031, Peinf101Scf00175g07005, Peinf101Scf00175g07024, Peinf101Scf00175g10003, Peinf101Scf00175g11019, Peinf101Scf00175g13016, Peinf101Scf00175g14019, Peinf101Scf00175g15001, Peinf101Scf00175g19010, Peinf101Scf00175g20004, Peinf101Scf00178g02022,
Peinf101Scf00178g02025, Peinf101Scf00179g08003, Peinf101Scf00180g01011, Peinf101Scf00181g13011, Peinf101Scf00181g16030, Peinf101Scf00181g18011, Peinf101Scf00181g18013, Peinf101Scf00182g02010, Peinf101Scf00184g00009, Peinf101Scf00185g03018, Peinf101Scf00187g00007, Peinf101Scf00187g01015, Peinf101Scf00187g02010, Peinf101Scf00187g03019, Peinf101Scf00187g03020, Peinf101Scf00187g04029, Peinf101Scf00187g05018, Peinf101Scf00187g05025, Peinf101Scf00190g00017, Peinf101Scf00190g01009, Peinf101Scf00190g04016, Peinf101Scf00191g26001, Peinf101Scf00191g28005, Peinf101Scf00191g28013, Peinf101Scf00191g33011,
Peinf101Scf00191g47034, Peinf101Scf00192g10010, Peinf101Scf00192g10048, Peinf101Scf00193g07011, Peinf101Scf00193g09002, Peinf101Scf00193g12012, Peinf101Scf00193g12013, Peinf101Scf00197g03012, Peinf101Scf00197g04006, Peinf101Scf00197g05013, Peinf101Scf00197g05014, Peinf101Scf00197g07004, Peinf101Scf00197g09023, Peinf101Scf00197g10017, Peinf101Scf00197g10021, Peinf101Scf00197g11015, Peinf101Scf00197g12005, Peinf101Scf00197g14002, Peinf101Scf00197g17008, Peinf101Scf00197g20004, Peinf101Scf00197g28022, Peinf101Scf00197g30008, Peinf101Scf00198g07005, Peinf101Scf00198g07020, Peinf101Scf00199g19017,
Peinf101Scf00200g07019, Peinf101Scf00200g20013, Peinf101Scf00204g01004, Peinf101Scf00204g03009, Peinf101Scf00204g08008, Peinf101Scf00204g13011, Peinf101Scf00205g07015, Peinf101Scf00206g09017, Peinf101Scf00207g04012, Peinf101Scf00208g00013, Peinf101Scf00208g02019, Peinf101Scf00208g03001, Peinf101Scf00211g05029, Peinf101Scf00212g00001, Peinf101Scf00214g04024, Peinf101Scf00214g05002, Peinf101Scf00214g06005, Peinf101Scf00214g09015, Peinf101Scf00214g09017, Peinf101Scf00217g02010, Peinf101Scf00217g05001, Peinf101Scf00219g00009, Peinf101Scf00221g07020, Peinf101Scf00221g13018, Peinf101Scf00221g13020,
Peinf101Scf00221g13022, Peinf101Scf00222g02024, Peinf101Scf00223g01011, Peinf101Scf00224g04006, Peinf101Scf00224g05001, Peinf101Scf00226g10008, Peinf101Scf00226g20003, Peinf101Scf00226g35007, Peinf101Scf00226g36002, Peinf101Scf00227g02013, Peinf101Scf00227g02023, Peinf101Scf00227g04009, Peinf101Scf00227g04011, Peinf101Scf00227g05007, Peinf101Scf00227g07002, Peinf101Scf00228g06007, Peinf101Scf00229g11020, Peinf101Scf00229g13015, Peinf101Scf00229g20030, Peinf101Scf00230g01008, Peinf101Scf00231g01023, Peinf101Scf00231g09013, Peinf101Scf00231g14001, Peinf101Scf00231g14005, Peinf101Scf00231g23028,
Peinf101Scf00231t19001, Peinf101Scf00232g06014, Peinf101Scf00232g09030, Peinf101Scf00234g01005, Peinf101Scf00234g04003, Peinf101Scf00234g13010, Peinf101Scf00235g02005, Peinf101Scf00235g05012, Peinf101Scf00236g05003, Peinf101Scf00236g09003, Peinf101Scf00236g09005, Peinf101Scf00236g11012, Peinf101Scf00236g12021, Peinf101Scf00236g12022, Peinf101Scf00236g13031, Peinf101Scf00236g19001, Peinf101Scf00236g20012, Peinf101Scf00236g20013, Peinf101Scf00236g21021, Peinf101Scf00236g27003, Peinf101Scf00236g27024, Peinf101Scf00236g28008, Peinf101Scf00236t27001, Peinf101Scf00237g01006, Peinf101Scf00237g02005,
Peinf101Scf00237g06006, Peinf101Scf00239g14002, Peinf101Scf00241g02004, Peinf101Scf00244g06027, Peinf101Scf00244g07021, Peinf101Scf00244g09018, Peinf101Scf00244g09025, Peinf101Scf00244g15002, Peinf101Scf00244g19009, Peinf101Scf00244t05002, Peinf101Scf00246g02002, Peinf101Scf00248t02001, Peinf101Scf00249g02004, Peinf101Scf00249g03016, Peinf101Scf00249g07002, Peinf101Scf00249g07024, Peinf101Scf00251g13019, Peinf101Scf00251g19016, Peinf101Scf00251g23017, Peinf101Scf00254g05020, Peinf101Scf00255g00002, Peinf101Scf00255g00015, Peinf101Scf00255g00017, Peinf101Scf00255g01009, Peinf101Scf00255g03024,
Peinf101Scf00255g04003, Peinf101Scf00255g04035, Peinf101Scf00255g06065, Peinf101Scf00255g08034, Peinf101Scf00255g10035, Peinf101Scf00255g11037, Peinf101Scf00255g11043, Peinf101Scf00256g03009, Peinf101Scf00256g10011, Peinf101Scf00257g00001, Peinf101Scf00257g00003, Peinf101Scf00258g09003, Peinf101Scf00258g15025, Peinf101Scf00260g09008, Peinf101Scf00260g13006, Peinf101Scf00261g00028, Peinf101Scf00261g02016, Peinf101Scf00261g08018, Peinf101Scf00261g09004, Peinf101Scf00261g13017, Peinf101Scf00262g00010, Peinf101Scf00262g03020, Peinf101Scf00262g04014, Peinf101Scf00262g04017, Peinf101Scf00264g00022,
Peinf101Scf00264g03010, Peinf101Scf00265g01024, Peinf101Scf00265g03031, Peinf101Scf00265g04005, Peinf101Scf00267g00003, Peinf101Scf00267g02028, Peinf101Scf00267g02032, Peinf101Scf00267g06001, Peinf101Scf00267g06031, Peinf101Scf00267g07040, Peinf101Scf00267g08003, Peinf101Scf00267g17008, Peinf101Scf00267g22029, Peinf101Scf00269g01010, Peinf101Scf00269g04003, Peinf101Scf00269g04015, Peinf101Scf00270g03002, Peinf101Scf00276g02005, Peinf101Scf00276g07003, Peinf101Scf00276g07028, Peinf101Scf00276g10005, Peinf101Scf00276g10006, Peinf101Scf00276g10010, Peinf101Scf00277g08008, Peinf101Scf00277g13018,
Peinf101Scf00277g13019, Peinf101Scf00277g15010, Peinf101Scf00278g00011, Peinf101Scf00278g01020, Peinf101Scf00278g03025, Peinf101Scf00278g05051, Peinf101Scf00278g05054, Peinf101Scf00278t05003, Peinf101Scf00281g02013, Peinf101Scf00281g03005, Peinf101Scf00284g00011, Peinf101Scf00284g02012, Peinf101Scf00284g04007, Peinf101Scf00286g02004, Peinf101Scf00286g07016, Peinf101Scf00287g11010, Peinf101Scf00288g04006, Peinf101Scf00288g15018, Peinf101Scf00288t15001, Peinf101Scf00289g01011, Peinf101Scf00289g11005, Peinf101Scf00294g01016, Peinf101Scf00295g01020, Peinf101Scf00295g02012, Peinf101Scf00297g04004,
Peinf101Scf00298g02009, Peinf101Scf00299g00012, Peinf101Scf00300g06008, Peinf101Scf00300g14001, Peinf101Scf00301g02005, Peinf101Scf00302g04019, Peinf101Scf00303g09018, Peinf101Scf00303g09022, Peinf101Scf00304g15004, Peinf101Scf00304g22002, Peinf101Scf00305g06006, Peinf101Scf00306g00010, Peinf101Scf00306g06009, Peinf101Scf00307g01015, Peinf101Scf00310g01003, Peinf101Scf00311g04017, Peinf101Scf00316g07007, Peinf101Scf00316g12017, Peinf101Scf00317g02033, Peinf101Scf00317g03030, Peinf101Scf00317g05004, Peinf101Scf00317g05017, Peinf101Scf00317g05034, Peinf101Scf00317t02001, Peinf101Scf00318g03007,
Peinf101Scf00318g05025, Peinf101Scf00318g09003, Peinf101Scf00318g13016, Peinf101Scf00318g14016, Peinf101Scf00318g16027, Peinf101Scf00321g04001, Peinf101Scf00321g05015, Peinf101Scf00321g05021, Peinf101Scf00321g06014, Peinf101Scf00323g00007, Peinf101Scf00324g15009, Peinf101Scf00325g00004, Peinf101Scf00330g01013, Peinf101Scf00330g05005, Peinf101Scf00332g00017, Peinf101Scf00333g00007, Peinf101Scf00333g03013, Peinf101Scf00335g05003, Peinf101Scf00336g01007, Peinf101Scf00336g10001, Peinf101Scf00336g16012, Peinf101Scf00336g21001, Peinf101Scf00336g23040, Peinf101Scf00337g01008, Peinf101Scf00337g05044,
Peinf101Scf00338g08016, Peinf101Scf00339g03022, Peinf101Scf00339g03027, Peinf101Scf00339g05006, Peinf101Scf00339g05020, Peinf101Scf00342g04004, Peinf101Scf00342g12012, Peinf101Scf00345g05021, Peinf101Scf00346g18007, Peinf101Scf00346g19005, Peinf101Scf00347g10005, Peinf101Scf00351g11014, Peinf101Scf00355g03016, Peinf101Scf00356g00030, Peinf101Scf00357g02021, Peinf101Scf00357g07028, Peinf101Scf00357g07031, Peinf101Scf00357g09025, Peinf101Scf00357g11004, Peinf101Scf00357g11007, Peinf101Scf00357g11022, Peinf101Scf00358g02011, Peinf101Scf00358g03018, Peinf101Scf00359g00019, Peinf101Scf00359g03034,
Peinf101Scf00359g04023, Peinf101Scf00359g04024, Peinf101Scf00359g06033, Peinf101Scf00361g04010, Peinf101Scf00362g05011, Peinf101Scf00363g00003, Peinf101Scf00363g03015, Peinf101Scf00363g04016, Peinf101Scf00363g04026, Peinf101Scf00363g04027, Peinf101Scf00363g06021, Peinf101Scf00364g03018, Peinf101Scf00364g04016, Peinf101Scf00364g06013, Peinf101Scf00364g09016, Peinf101Scf00364g12006, Peinf101Scf00366g02021, Peinf101Scf00366g02024, Peinf101Scf00370g03017, Peinf101Scf00370g04005, Peinf101Scf00370g09001, Peinf101Scf00371g00005, Peinf101Scf00373g18020, Peinf101Scf00373g19015, Peinf101Scf00373g22015,
Peinf101Scf00373g27004, Peinf101Scf00373g27015, Peinf101Scf00373g28013, Peinf101Scf00373g29001, Peinf101Scf00373g38005, Peinf101Scf00376g00017, Peinf101Scf00376g00018, Peinf101Scf00376g01010, Peinf101Scf00378g00011, Peinf101Scf00381g08020, Peinf101Scf00381g11016, Peinf101Scf00381g13015, Peinf101Scf00382g04006, Peinf101Scf00382g12002, Peinf101Scf00382g15015, Peinf101Scf00382g16017, Peinf101Scf00384g00012, Peinf101Scf00384g01021, Peinf101Scf00384g04008, Peinf101Scf00384g04015, Peinf101Scf00384g05022, Peinf101Scf00384g07035, Peinf101Scf00384g09018, Peinf101Scf00384g09024, Peinf101Scf00386g00009,
Peinf101Scf00386g03008, Peinf101Scf00386g07018, Peinf101Scf00390g00006, Peinf101Scf00391g01014, Peinf101Scf00392g00004, Peinf101Scf00392g01004, Peinf101Scf00392g01018, Peinf101Scf00392g01021, Peinf101Scf00393g02018, Peinf101Scf00393g04002, Peinf101Scf00394g00002, Peinf101Scf00394g03006, Peinf101Scf00394g05015, Peinf101Scf00394g07013, Peinf101Scf00394g11010, Peinf101Scf00395g00038, Peinf101Scf00395g02033, Peinf101Scf00395g02034, Peinf101Scf00395g03031, Peinf101Scf00395g04019, Peinf101Scf00395g04023, Peinf101Scf00395g04029, Peinf101Scf00395g05001, Peinf101Scf00395g05015, Peinf101Scf00396g00032,
Peinf101Scf00397g04004, Peinf101Scf00400g00006, Peinf101Scf00400g01004, Peinf101Scf00400g06026, Peinf101Scf00403g00007, Peinf101Scf00403g11012, Peinf101Scf00403g11013, Peinf101Scf00404g00011, Peinf101Scf00404g00049, Peinf101Scf00405g19025, Peinf101Scf00408g04003, Peinf101Scf00408g09005, Peinf101Scf00408g10016, Peinf101Scf00408g10021, Peinf101Scf00408g14018, Peinf101Scf00409g01003, Peinf101Scf00409g04020, Peinf101Scf00409g05013, Peinf101Scf00410g00001, Peinf101Scf00410g01006, Peinf101Scf00411g00026, Peinf101Scf00412g01011, Peinf101Scf00412g01013, Peinf101Scf00412g03008, Peinf101Scf00413g07014,
Peinf101Scf00413g07015, Peinf101Scf00413g09031, Peinf101Scf00415g02015, Peinf101Scf00415g04005, Peinf101Scf00415g06003, Peinf101Scf00415g09003, Peinf101Scf00415g15021, Peinf101Scf00415g17028, Peinf101Scf00416g04018, Peinf101Scf00416g07001, Peinf101Scf00416g23029, Peinf101Scf00417g02034, Peinf101Scf00418g05004, Peinf101Scf00418g08003, Peinf101Scf00418g08024, Peinf101Scf00421g00001, Peinf101Scf00421g07002, Peinf101Scf00421g07016, Peinf101Scf00421g13003, Peinf101Scf00421g19014, Peinf101Scf00421g20012, Peinf101Scf00421g23010, Peinf101Scf00426g05012, Peinf101Scf00427g00009, Peinf101Scf00427g02012,
Peinf101Scf00427g07011, Peinf101Scf00427g12013, Peinf101Scf00429g00001, Peinf101Scf00432g02001, Peinf101Scf00434g03016, Peinf101Scf00434g07019, Peinf101Scf00434g10032, Peinf101Scf00435g00009, Peinf101Scf00435g01024, Peinf101Scf00435g05001, Peinf101Scf00435g12015, Peinf101Scf00437g01005, Peinf101Scf00437g06011, Peinf101Scf00437g06012, Peinf101Scf00437g14015, Peinf101Scf00438g01001, Peinf101Scf00439g00015, Peinf101Scf00439g02026, Peinf101Scf00439g02029, Peinf101Scf00439g07008, Peinf101Scf00441g01002, Peinf101Scf00441g03023, Peinf101Scf00441g04005, Peinf101Scf00441g05001, Peinf101Scf00441g07012,
Peinf101Scf00441g08052, Peinf101Scf00442g00004, Peinf101Scf00442g00013, Peinf101Scf00442g03004, Peinf101Scf00442g04002, Peinf101Scf00442g04017, Peinf101Scf00443g11006, Peinf101Scf00444g06006, Peinf101Scf00444g13001, Peinf101Scf00444t07001, Peinf101Scf00445g01005, Peinf101Scf00445g02021, Peinf101Scf00445g21028, Peinf101Scf00445g22020, Peinf101Scf00445g23011, Peinf101Scf00446g00030, Peinf101Scf00447g04022, Peinf101Scf00452g00012, Peinf101Scf00452g10006, Peinf101Scf00452g10008, Peinf101Scf00452g10024, Peinf101Scf00453t00001, Peinf101Scf00456g03018, Peinf101Scf00456g03019, Peinf101Scf00457g08004,
Peinf101Scf00457g09037, Peinf101Scf00457g15006, Peinf101Scf00457g25025, Peinf101Scf00457g26011, Peinf101Scf00458g02015, Peinf101Scf00459g01005, Peinf101Scf00459g01015, Peinf101Scf00459g02017, Peinf101Scf00459g03023, Peinf101Scf00459g05030, Peinf101Scf00459g06017, Peinf101Scf00461g01024, Peinf101Scf00461g02025, Peinf101Scf00461g03031, Peinf101Scf00461g04020, Peinf101Scf00461g06001, Peinf101Scf00461g07002, Peinf101Scf00463t01001, Peinf101Scf00464g00009, Peinf101Scf00464g06002, Peinf101Scf00464g07005, Peinf101Scf00465g02005, Peinf101Scf00465g03026, Peinf101Scf00468g00005, Peinf101Scf00468g01021,
Peinf101Scf00468g02026, Peinf101Scf00468g06014, Peinf101Scf00469g02015, Peinf101Scf00469g06001, Peinf101Scf00469g06013, Peinf101Scf00470g05028, Peinf101Scf00471g01033, Peinf101Scf00471g03023, Peinf101Scf00471g04019, Peinf101Scf00471g04026, Peinf101Scf00471g06010, Peinf101Scf00471g10015, Peinf101Scf00471g11020, Peinf101Scf00471g11024, Peinf101Scf00471g13009, Peinf101Scf00471g17025, Peinf101Scf00471g18005, Peinf101Scf00471g18048, Peinf101Scf00471g18050, Peinf101Scf00472g01009, Peinf101Scf00472g01010, Peinf101Scf00472g07001, Peinf101Scf00475g00006, Peinf101Scf00475g00011, Peinf101Scf00475g07018,
Peinf101Scf00475g13001, Peinf101Scf00475g17004, Peinf101Scf00475g21007, Peinf101Scf00475g22010, Peinf101Scf00476g11009, Peinf101Scf00476g12014, Peinf101Scf00476g12016, Peinf101Scf00477g16005, Peinf101Scf00478g02002, Peinf101Scf00480g05014, Peinf101Scf00480g05017, Peinf101Scf00480g11010, Peinf101Scf00482g02007, Peinf101Scf00482g02011, Peinf101Scf00482g06042, Peinf101Scf00482g08059, Peinf101Scf00485g05010, Peinf101Scf00487g01007, Peinf101Scf00487g03004, Peinf101Scf00487g04023, Peinf101Scf00487g06013, Peinf101Scf00487g15003, Peinf101Scf00487g16020, Peinf101Scf00487g18013, Peinf101Scf00487g18015,
Peinf101Scf00488g00001, Peinf101Scf00493g00004, Peinf101Scf00493g00030, Peinf101Scf00494g01012, Peinf101Scf00494g01023, Peinf101Scf00494g03011, Peinf101Scf00495g06008, Peinf101Scf00496g00010, Peinf101Scf00497g03004, Peinf101Scf00498g00012, Peinf101Scf00500g01009, Peinf101Scf00500g01041, Peinf101Scf00500g02025, Peinf101Scf00500g02033, Peinf101Scf00500g03003, Peinf101Scf00500g03024, Peinf101Scf00500g03034, Peinf101Scf00500g04024, Peinf101Scf00500g06038, Peinf101Scf00500g07001, Peinf101Scf00500g07032, Peinf101Scf00500g08030, Peinf101Scf00500g10003, Peinf101Scf00500g10039, Peinf101Scf00500g11027,
Peinf101Scf00500g11028, Peinf101Scf00500g13007, Peinf101Scf00500g16011, Peinf101Scf00500g16037, Peinf101Scf00500g18001, Peinf101Scf00500g18015, Peinf101Scf00500g18029, Peinf101Scf00500g20022, Peinf101Scf00500g20023, Peinf101Scf00500g20024, Peinf101Scf00501g00006, Peinf101Scf00501g02016, Peinf101Scf00501g04010, Peinf101Scf00504g14013, Peinf101Scf00504g17002, Peinf101Scf00506g00020, Peinf101Scf00506g00021, Peinf101Scf00506g00022, Peinf101Scf00506g00024, Peinf101Scf00506g02014, Peinf101Scf00506g02025, Peinf101Scf00506g02038, Peinf101Scf00506g05009, Peinf101Scf00506g05012, Peinf101Scf00506g06028,
Peinf101Scf00506g07003, Peinf101Scf00506g07005, Peinf101Scf00506g10018, Peinf101Scf00506g11002, Peinf101Scf00506g11025, Peinf101Scf00506g14005, Peinf101Scf00506g18001, Peinf101Scf00506g20012, Peinf101Scf00507g05009, Peinf101Scf00507g05011, Peinf101Scf00507g06005, Peinf101Scf00509g04003, Peinf101Scf00509g08001, Peinf101Scf00511g01009, Peinf101Scf00514g03014, Peinf101Scf00514g04003, Peinf101Scf00514g05008, Peinf101Scf00514g15003, Peinf101Scf00515g13004, Peinf101Scf00516g03009, Peinf101Scf00517g00018, Peinf101Scf00517g00023, Peinf101Scf00520g07009, Peinf101Scf00521g07003, Peinf101Scf00522g02002
